UDP-alpha-D-xylose biosynthesis in Hymenobacter qilianensis

Class: Nucleotide-sugar biosynthesis. Proteins placed by automatic annotation (unreviewed entries).

Other members. Genes: H9L05_02495 (A0A7H0GWI4)
